L-proline biosynthesis in Ancylomarina longa

Class: Amino-acid biosynthesis. Proteins placed by automatic annotation (unreviewed entries).

Sub-pathway: L-glutamate 5-semialdehyde from L-glutamate
Step 1 of 2: glutamate 5-kinase (EC 2.7.2.11). Genes: proB (DLK05_00355, A0A434AYZ3)
  L-glutamate + ATP = L-glutamyl 5-phosphate + ADP [RHEA:14877]
Step 2 of 2: glutamate-5-semialdehyde dehydrogenase (EC 1.2.1.41). Genes: proA (DLK05_00360, A0A434AYZ7)
  L-glutamate 5-semialdehyde + phosphate + NADP(+) = L-glutamyl 5-phosphate + NADPH + H(+) [RHEA:19541]

Sub-pathway: L-proline from L-glutamate 5-semialdehyde
Step 1 of 1: pyrroline-5-carboxylate reductase (EC 1.5.1.2). Genes: proC (DLK05_04600, A0A434AX74)
  L-proline + NADP(+) = (S)-1-pyrroline-5-carboxylate + NADPH + 2 H(+) [RHEA:14109]
  L-proline + NAD(+) = (S)-1-pyrroline-5-carboxylate + NADH + 2 H(+) [RHEA:14105]

Not placed at a step:
Other members. Genes: rocD (DLK05_15825, A0A434AF40)
